A KEGG organism pathway
Organism: Dipodomys spectabilis (banner-tailed kangaroo rat) (Eukaryotes > Animals > Mammals > Rodents)
The steps and any description are KEGG's general ones. This genome's genes are matched to them by orthology.

[Interactions and regulation (reference wiring, genes placed by orthology)]
- Adipoq acts indirectly on Slc2a4.
- Ins activates Insr.
- Insr activates Irs1 and Irs1 group (Irs1, Irs2, Irs4, 122113664 [IRS3]).
- Insr acts indirectly on Mapk1/Mapk3.
- Irs1 group activates Pik3cb group (Pik3cb, Pik3ca, Pik3cd, Pik3r2, Pik3r1, 122123339 [PIK3CA_B_D], 122108047 [PIK3R1_2_3]).
- Pik3cb group acts indirectly on Slc2a4, Mtor and Prkcz.
- Prkcz inhibits Irs1 group by phosphorylation.
- Mtor inhibits Irs1 group by phosphorylation.
- Irs1 activates Pik3cb group.
- Mapk1/Mapk3 acts indirectly on Irs1 group.
- Tnf acts indirectly on Ikbkb, Mapk10/Mapk9/Mapk8 and Mtor.
- Mapk10/Mapk9/Mapk8 inhibits Irs1 group by phosphorylation.
- Mapk10/Mapk9/Mapk8 is linked to Fatty acid (relation type not given).
- Ikbkb inhibits Irs1 group by phosphorylation.
- Ikbkb is linked to Fatty acid (relation type not given).
- Socs1 group (Socs1, Socs2, Socs3, Socs4) inhibits Irs1 group and Insr.
- Prkce/Prkcd inhibits Irs1 group by phosphorylation.
- Prkce/Prkcd is linked to D-Glucose (relation type not given).
- Pdx1 induces expression of Ins.
- Abcc8 is linked to ATP (relation type not given).
- Abcc8 acts indirectly on Cacna1a group (Cacna1a, Cacna1b, Cacna1d, Cacna1e, Cacna1g).
- Cacna1a group is linked to Ins via Calcium cation.
- Kcnj11 is linked to ATP and Potassium cation (relation type not given).
- Kcnj11 acts indirectly on Cacna1a group.
- Mafa induces expression of Ins.
- Slc2a2 is linked to D-Glucose (relation type not given).
- Hk3 group (Hk3, Hk1, Hkdc1, Hk2, Gck, 122098737 [HK]) is linked to D-Glucose (relation type not given).
- Hk3 group acts indirectly on Pkm/Pklr.
- Pkm/Pklr is linked to Pyruvate (relation type not given).

[Genes]
- Hk3 (122096516): hexokinase-3 [K00844; EC 2.7.1.1]
- 122098737: hexokinase-2-like [K00844; EC 2.7.1.1]
- Hk1 (122122251): hexokinase-1 isoform X1 [K00844; EC 2.7.1.1]
- Hkdc1 (122122283): hexokinase HKDC1 [K00844; EC 2.7.1.1]
- Hk2 (122125146): hexokinase-2 [K00844; EC 2.7.1.1]
- Pkm (122122924): pyruvate kinase PKM isoform X1 [K00873; EC 2.7.1.40]
- Pik3cb (122095294): phosphatidylinositol 4,5-bisphosphate 3-kinase catalytic subunit beta isoform [K00922; EC 2.7.1.153]
- Pik3ca (122107232): phosphatidylinositol 4,5-bisphosphate 3-kinase catalytic subunit alpha isoform [K00922; EC 2.7.1.153]
- Pik3cd (122121501): phosphatidylinositol 4,5-bisphosphate 3-kinase catalytic subunit delta isoform isoform X1 [K00922; EC 2.7.1.153]
- 122123339: phosphatidylinositol 4,5-bisphosphate 3-kinase catalytic subunit delta isoform-like [K00922; EC 2.7.1.153]
- Pik3r2 (122100872): LOW QUALITY PROTEIN: phosphatidylinositol 3-kinase regulatory subunit beta [K02649]
- 122108047: phosphoinositide-3-kinase regulatory subunit alpha/beta/delta [K02649]
- Pik3r1 (122117343): phosphatidylinositol 3-kinase regulatory subunit alpha isoform X1 [K02649]
- Tnf (122111281): tumor necrosis factor isoform X1 [K03156]
- Cacna1a (122100293): LOW QUALITY PROTEIN: voltage-dependent P/Q-type calcium channel subunit alpha-1A [K04344]
- Mapk1 (122095844): mitogen-activated protein kinase 1 [K04371; EC 2.7.11.24]
- Mapk3 (122096287): mitogen-activated protein kinase 3 [K04371; EC 2.7.11.24]
- Mapk10 (122097824): mitogen-activated protein kinase 10 isoform X1 [K04440; EC 2.7.11.24]
- Mapk9 (122115378): mitogen-activated protein kinase 9 isoform X1 [K04440; EC 2.7.11.24]
- Mapk8 (122116492): mitogen-activated protein kinase 8 isoform X1 [K04440; EC 2.7.11.24]
- Ins (122102073): insulin [K04526]
- Insr (122119565): insulin receptor isoform X1 [K04527; EC 2.7.10.1]
- Socs1 (122123828): suppressor of cytokine signaling 1 [K04694]
- Socs2 (122119264): suppressor of cytokine signaling 2 [K04695]
- Socs3 (122096608): suppressor of cytokine signaling 3 [K04696]
- Socs4 (122110084): suppressor of cytokine signaling 4 [K04697]
- Cacna1b (122101285): voltage-dependent N-type calcium channel subunit alpha-1B [K04849]
- Cacna1d (122108123): voltage-dependent L-type calcium channel subunit alpha-1D [K04851]
- Cacna1e (122103755): voltage-dependent R-type calcium channel subunit alpha-1E isoform X1 [K04852]
- Cacna1g (122101283): voltage-dependent T-type calcium channel subunit alpha-1G isoform X1 [K04854]
- Kcnj11 (122117712): potassium inwardly-rectifying channel subfamily J member 11 [K05004]
- Abcc8 (122117689): ATP-binding cassette sub-family C member 8 isoform X1 [K05032]
- Prkcd (122107987): protein kinase C delta type [K06068; EC 2.7.11.13]
- Irs2 (122122851): insulin receptor substrate 2 [K07187]
- Slc2a4 (122100445): solute carrier family 2, facilitated glucose transporter member 4 [K07191]
- Mtor (122121508): serine/threonine-protein kinase mTOR [K07203; EC 2.7.11.1]
- Ikbkb (122107663): inhibitor of nuclear factor kappa-B kinase subunit beta isoform X1 [K07209; EC 2.7.11.10]
- Adipoq (122097917): adiponectin [K07296]
- Slc2a2 (122107286): solute carrier family 2, facilitated glucose transporter member 2 [K07593]
- Pdx1 (122112655): pancreas/duodenum homeobox protein 1 [K07594]
- Mafa (122098923): transcription factor MafA [K07595]
- Pklr (122109603): pyruvate kinase PKLR isoform X1 [K12406; EC 2.7.1.40]
- Gck (122128065): hexokinase-4 [K12407; EC 2.7.1.2]
- Irs1 (122107464): insulin receptor substrate 1 [K16172]
- 122113664: insulin receptor substrate 1-like [K17445]
- Irs4 (122116357): insulin receptor substrate 4 [K17446]
- Prkce (122104544): protein kinase C epsilon type [K18050; EC 2.7.11.13]
- Prkcz (122127324): protein kinase C zeta type [K18952; EC 2.7.11.13]

Name of this pathway: Type II diabetes mellitus - Dipodomys spectabilis (banner-tailed kangaroo rat)
KEGG pathway dsp04930
Class: Human Diseases > Endocrine and metabolic disease

Insulin resistance is strongly associated with type II diabetes. "Diabetogenic" factors including FFA, TNFalpha and cellular stress induce insulin resistance through inhibition of IRS1 functions. Serine/threonine phosphorylation, interaction with SOCS, regulation of the expression, modification of the cellular localization, and degradation represent the molecular mechanisms stimulated by them. Various kinases (ERK, JNK, IKKbeta, PKCzeta, PKCtheta and mTOR) are involved in this process. The development of type II diabetes requires impaired beta-cell function. Chronic hyperglycemia has been shown to induce multiple defects in beta-cells. Hyperglycemia has been proposed to lead to large amounts of reactive oxygen species (ROS) in beta-cells, with subsequent damage to cellular components including PDX-1. Loss of PDX-1, a critical regulator of insulin promoter activity, has also been proposed as an important mechanism leading to beta-cell dysfunction. Although there is little doubt as to the importance of genetic factors in type II diabetes, genetic analysis is difficult due to complex interaction among multiple susceptibility genes and between genetic and environmental factors. Genetic studies have therefore given very diverse results. Kir6.2 and IRS are two of the candidate genes. It is known that Kir6.2 and IRS play central roles in insulin secretion and insulin signal transmission, respectively.
